Protein lipoylation via endogenous pathway in Nocardioides cavernae

Class: Protein modification. Proteins placed by automatic annotation (unreviewed entries).

Sub-pathway: protein N(6)-(lipoyl)lysine from octanoyl-[acyl-carrier-protein]
Step 1 of 2: lipoyl(octanoyl) transferase (EC 2.3.1.181). Genes: lipB (F4692_003824, A0A7Y9H688)
  octanoyl-[ACP] + L-lysyl-[protein] = N(6)-octanoyl-L-lysyl-[protein] + holo-[ACP] + H(+) [RHEA:17665]
Step 2 of 2: lipoyl synthase (EC 2.8.1.8). Genes: lipA (F4692_003823, A0A7Y9H6M4)
  [[Fe-S] cluster scaffold protein carrying a second [4Fe-4S](2+) cluster] + N(6)-octanoyl-L-lysyl-[protein] + 2 oxidized [2Fe-2S]-[ferredoxin] + 2 S-adenosyl-L-methionine + 4 H(+) = [[Fe-S] cluster scaffold protein] + N(6)-[(R)-dihydrolipoyl]-L-lysyl-[protein] + 4 Fe(3+) + 2 hydrogen sulfide + 2 5'-deoxyadenosine + 2 L-methionine + 2 reduced [2Fe-2S]-[ferredoxin] [RHEA:16585]
